# Tyrosine metabolism - Phascolarctos cinereus (koala)
KEGG pathway pcw00350
Organism: Phascolarctos cinereus (koala) (Eukaryotes > Animals > Mammals > other Metatheria)
The steps and any description are KEGG's general ones. This genome's genes are matched to them by orthology.
Class: Metabolism > Amino acid metabolism

Tyrosine degradation, tyrosine => homogentisate (module M00044, complete in this genome)
1) L-Tyrosine => 3-(4-Hydroxyphenyl)pyruvate. L-Tyrosine + 2-Oxoglutarate <=> 3-(4-Hydroxyphenyl)pyruvate + L-Glutamate (R00734, EC 2.6.1.1, 2.6.1.5). Catalysed by tyrosine aminotransferase: TAT (110192527); aspartate aminotransferase, cytoplasmic: GOT1L1 (110207741), GOT1 (110215368); aspartate aminotransferase, mitochondrial: GOT2 (110192416). Alternatively: L-Tyrosine + H2O + Oxygen <=> 3-(4-Hydroxyphenyl)pyruvate + Ammonia + Hydrogen peroxide (R00729, EC 1.4.3.2). Catalysed by L-amino-acid oxidase: 110194214, 110205983, IL4I1 (110219789).
2) 3-(4-Hydroxyphenyl)pyruvate => Homogentisate. 3-(4-Hydroxyphenyl)pyruvate + Oxygen <=> Homogentisate + CO2 (R02521, EC 1.13.11.27). Catalysed by 4-hydroxyphenylpyruvate dioxygenase: HPD (110196869).
3) Homogentisate => 4-Maleylacetoacetate. Homogentisate + Oxygen <=> 4-Maleylacetoacetate (R02519, EC 1.13.11.5). Catalysed by homogentisate 1,2-dioxygenase: HGD (110208081).
4) 4-Maleylacetoacetate <=> 4-Fumarylacetoacetate (R03181, EC 5.2.1.2). Catalysed by maleylacetoacetate isomerase: GSTZ1 (110208284).
5) 4-Fumarylacetoacetate => Acetoacetate + Fumarate. Acetoacetate + Fumarate <=> 4-Fumarylacetoacetate + H2O (R01364, EC 3.7.1.2). Catalysed by fumarylacetoacetase: FAH (110193789).

Catecholamine biosynthesis, tyrosine => dopamine => noradrenaline => adrenaline (module M00042, complete in this genome)
1) L-Tyrosine => 3,4-Dihydroxy-L-phenylalanine. L-Tyrosine + Oxygen <=> 3,4-Dihydroxy-L-phenylalanine + H2O (R00731, EC 1.14.18.1). Catalysed by tyrosinase: TYR (110213345). Alternatively: Tetrahydrobiopterin + L-Tyrosine + Oxygen <=> 3,4-Dihydroxy-L-phenylalanine + Dihydrobiopterin + H2O (R01815, EC 1.14.16.2). Catalysed by tyrosine 3-monooxygenase: TH (110197189), 110205577.
2) 3,4-Dihydroxy-L-phenylalanine => Dopamine. 3,4-Dihydroxy-L-phenylalanine <=> Dopamine + CO2 (R02080, EC 4.1.1.28). Catalysed by aromatic-L-amino-acid/L-tryptophan decarboxylase: DDC (110205002).
3) Dopamine => L-Noradrenaline. Dopamine + 2 Ascorbate + Oxygen <=> L-Noradrenaline + 2 Monodehydroascorbate + H2O (R02535, EC 1.14.17.1). Catalysed by dopamine beta-monooxygenase: DBH (110205374).
4) L-Noradrenaline => L-Adrenaline. S-Adenosyl-L-methionine + L-Noradrenaline <=> S-Adenosyl-L-homocysteine + L-Adrenaline (R02533, EC 2.1.1.28). Catalysed by phenylethanolamine N-methyltransferase: PNMT (110215827).

Thyroid hormone biosynthesis, tyrosine => triiodothyronine/thyroxine (module M00043, complete in this genome)
1) L-Tyrosine => 3-Iodo-L-tyrosine. Hydroiodic acid + 3-Iodo-L-tyrosine <=> Iodine + L-Tyrosine (R03539, EC 1.11.1.8). Catalysed by thyroid peroxidase: TPO (110193820).
2) 3-Iodo-L-tyrosine => 3,5-Diiodo-L-tyrosine. Hydroiodic acid + 3,5-Diiodo-L-tyrosine <=> 3-Iodo-L-tyrosine + Iodine (R03973, EC 1.11.1.8). Catalysed by thyroid peroxidase: TPO.
3) 3,5-Diiodo-L-tyrosine => Triiodothyronine. 3-Iodo-L-tyrosine + 3,5-Diiodo-L-tyrosine + Hydrogen peroxide <=> Triiodothyronine + Dehydroalanine + 2 H2O (R03953, EC 1.11.1.8). Catalysed by thyroid peroxidase: TPO.
4) From the product of step 2: 3,5-Diiodo-L-tyrosine => Thyroxine. 2 3,5-Diiodo-L-tyrosine + Hydrogen peroxide <=> Thyroxine + Dehydroalanine + 2 H2O (R03208, EC 1.11.1.8). Catalysed by thyroid peroxidase: TPO.

Further reactions
- 3,4-Dihydroxyphenylacetaldehyde => 3,4-Dihydroxyphenylacetate. 3,4-Dihydroxyphenylacetaldehyde + NAD+ + H2O <=> 3,4-Dihydroxyphenylacetate + NADH + H+ (R03300, EC 1.2.1.5). Catalysed by aldehyde dehydrogenase (NAD(P)+): ALDH3B1 (110195345), 110195544, 110222150, 110222151.
- 3,4-Dihydroxyphenylacetate => Homovanillate. S-Adenosyl-L-methionine + 3,4-Dihydroxyphenylacetate <=> S-Adenosyl-L-homocysteine + Homovanillate (R03304, EC 2.1.1.6). Catalysed by catechol O-methyltransferase: TOMT (110195205), COMT (110215186).
- 3,4-Dihydroxyphenylacetaldehyde => 3,4-Dihydroxyphenylacetate. 3,4-Dihydroxyphenylacetaldehyde + NADP+ + H2O <=> 3,4-Dihydroxyphenylacetate + NADPH + H+ (R03302, EC 1.2.1.5). Catalysed by aldehyde dehydrogenase (NAD(P)+): ALDH3B1, 110195544, 110222150, 110222151.
- L-Dopachrome <=> 5,6-Dihydroxyindole-2-carboxylate (R03673, EC 5.3.3.12). Catalysed by dopachrome tautomerase: DCT (110193809).
- 5,6-Dihydroxyindole-2-carboxylate => 5,6-Indolequinone-2-carboxylic acid. 2 5,6-Dihydroxyindole-2-carboxylate + Oxygen <=> 2 5,6-Indolequinone-2-carboxylic acid + 2 H2O (R08965, EC 1.14.18.-). Catalysed by tyrosinase-related protein 1: TYRP1 (110196476).
- 5,6-Dihydroxyindole => Indole-5,6-quinone. 2 5,6-Dihydroxyindole + Oxygen <=> 2 Indole-5,6-quinone + 2 H2O (R04884, EC 1.14.18.1). Catalysed by tyrosinase: TYR.
- L-Tyrosine => Tyramine. L-Tyrosine <=> Tyramine + CO2 (R00736, EC 4.1.1.28). Catalysed by aromatic-L-amino-acid/L-tryptophan decarboxylase: DDC.
- Tyramine => 4-Hydroxyphenylacetaldehyde. Tyramine + H2O + Oxygen <=> 4-Hydroxyphenylacetaldehyde + Ammonia + Hydrogen peroxide (R02382, EC 1.4.3.21, 1.4.3.4). Catalysed by monoamine oxidase: MAOA (110214802), 110214856; primary-amine oxidase: AOC3 (110198428), AOC2 (110198430).
- 4-Hydroxyphenylacetaldehyde <=> 4-Hydroxyphenylacetate. 4-Hydroxyphenylacetaldehyde + NAD+ + H2O <=> 4-Hydroxyphenylacetate + NADH + H+ (R02695, EC 1.2.1.5). Catalysed by aldehyde dehydrogenase (NAD(P)+): ALDH3B1, 110195544, 110222150, 110222151.
- 3-Fumarylpyruvate => Pyruvate + Fumarate. 3-Fumarylpyruvate + H2O <=> Fumarate + Pyruvate (R01085, EC 3.7.1.5). Catalysed by acylpyruvate hydrolase: FAHD1 (110221858).
- Gentisate aldehyde => 2,5-Dihydroxybenzoate. 2,5-Dihydroxybenzoate + Hydrogen peroxide <=> Gentisate aldehyde + Oxygen + H2O (R02657, EC 1.2.3.1). Catalysed by aldehyde oxidase: LOC110197327 (110197327), LOC110207269 (110207269), AOX1 (110207271).
- 4-Hydroxyphenylacetaldehyde <=> 4-Hydroxyphenylacetate. 4-Hydroxyphenylacetaldehyde + NADP+ + H2O <=> 4-Hydroxyphenylacetate + NADPH + H+ (R02697, EC 1.2.1.5). Catalysed by aldehyde dehydrogenase (NAD(P)+): ALDH3B1, 110195544, 110222150, 110222151.
- L-Tyrosine => Dopaquinone. 3,4-Dihydroxy-L-phenylalanine + L-Tyrosine + Oxygen <=> Dopaquinone + 3,4-Dihydroxy-L-phenylalanine + H2O (R02078, EC 1.14.18.1). Catalysed by tyrosinase: TYR.
- 3-(4-Hydroxyphenyl)pyruvate <=> 2-Hydroxy-3-(4-hydroxyphenyl)propenoate (R03342, EC 5.3.2.1). Catalysed by phenylpyruvate tautomerase: MIF (110201782).
- Dopamine => 3,4-Dihydroxyphenylacetaldehyde. Dopamine + H2O + Oxygen <=> 3,4-Dihydroxyphenylacetaldehyde + Ammonia + Hydrogen peroxide (R04300, EC 1.4.3.21, 1.4.3.4). Catalysed by monoamine oxidase: MAOA, 110214856; primary-amine oxidase: AOC3, AOC2.
- Dopamine => 3-Methoxytyramine. S-Adenosyl-L-methionine + Dopamine <=> S-Adenosyl-L-homocysteine + 3-Methoxytyramine (R04301, EC 2.1.1.6). Catalysed by catechol O-methyltransferase: TOMT, COMT.
- 3-Methoxytyramine => 3-Methoxy-4-hydroxyphenylacetaldehyde. 3-Methoxytyramine + H2O + Oxygen <=> 3-Methoxy-4-hydroxyphenylacetaldehyde + Hydrogen peroxide + Ammonia (R04890, EC 1.4.3.4). Catalysed by monoamine oxidase: MAOA, 110214856.
- 3-Methoxy-4-hydroxyphenylacetaldehyde => Homovanillate. 3-Methoxy-4-hydroxyphenylacetaldehyde + NAD+ + H2O <=> Homovanillate + NADH + H+ (R04888, EC 1.2.1.5). Catalysed by aldehyde dehydrogenase (NAD(P)+): ALDH3B1, 110195544, 110222150, 110222151.
- 3-Methoxy-4-hydroxyphenylacetaldehyde => Homovanillate. 3-Methoxy-4-hydroxyphenylacetaldehyde + NADP+ + H2O <=> Homovanillate + NADPH + H+ (R04889, EC 1.2.1.5). Catalysed by aldehyde dehydrogenase (NAD(P)+): ALDH3B1, 110195544, 110222150, 110222151.
- L-Noradrenaline => 3,4-Dihydroxymandelaldehyde. L-Noradrenaline + H2O + Oxygen <=> 3,4-Dihydroxymandelaldehyde + Ammonia + Hydrogen peroxide (R02532, EC 1.4.3.4). Catalysed by monoamine oxidase: MAOA, 110214856.
- 3,4-Dihydroxymandelaldehyde <=> 3,4-Dihydroxymandelate. 3,4-Dihydroxymandelaldehyde + NAD+ + H2O <=> 3,4-Dihydroxymandelate + NADH + H+ (R04882, EC 1.2.1.5). Catalysed by aldehyde dehydrogenase (NAD(P)+): ALDH3B1, 110195544, 110222150, 110222151.
- 3,4-Dihydroxymandelate <=> 3-Methoxy-4-hydroxymandelate. S-Adenosyl-L-methionine + 3,4-Dihydroxymandelate <=> S-Adenosyl-L-homocysteine + 3-Methoxy-4-hydroxymandelate (R04887, EC 2.1.1.6). Catalysed by catechol O-methyltransferase: TOMT, COMT.
- 3,4-Dihydroxymandelaldehyde <=> 3,4-Dihydroxymandelate. 3,4-Dihydroxymandelaldehyde + NADP+ + H2O <=> 3,4-Dihydroxymandelate + NADPH + H+ (R04883, EC 1.2.1.5). Catalysed by aldehyde dehydrogenase (NAD(P)+): ALDH3B1, 110195544, 110222150, 110222151.
- L-Noradrenaline => L-Normetanephrine. S-Adenosyl-L-methionine + L-Noradrenaline <=> S-Adenosyl-L-homocysteine + L-Normetanephrine (R02534, EC 2.1.1.6). Catalysed by catechol O-methyltransferase: TOMT, COMT.
- L-Normetanephrine => 3-Methoxy-4-hydroxyphenylglycolaldehyde. L-Normetanephrine + H2O + Oxygen <=> 3-Methoxy-4-hydroxyphenylglycolaldehyde + Ammonia + Hydrogen peroxide (R04893, EC 1.4.3.4). Catalysed by monoamine oxidase: MAOA, 110214856.
- 3-Methoxy-4-hydroxyphenylglycolaldehyde => 3-Methoxy-4-hydroxymandelate. 3-Methoxy-4-hydroxyphenylglycolaldehyde + NAD+ + H2O <=> 3-Methoxy-4-hydroxymandelate + NADH + H+ (R04891, EC 1.2.1.5). Catalysed by aldehyde dehydrogenase (NAD(P)+): ALDH3B1, 110195544, 110222150, 110222151.
- 3-Methoxy-4-hydroxyphenylglycolaldehyde => 3-Methoxy-4-hydroxymandelate. 3-Methoxy-4-hydroxyphenylglycolaldehyde + NADP+ + H2O <=> 3-Methoxy-4-hydroxymandelate + NADPH + H+ (R04892, EC 1.2.1.5). Catalysed by aldehyde dehydrogenase (NAD(P)+): ALDH3B1, 110195544, 110222150, 110222151.
- L-Adrenaline => 3,4-Dihydroxymandelaldehyde. L-Adrenaline + H2O + Oxygen <=> 3,4-Dihydroxymandelaldehyde + Methylamine + Hydrogen peroxide (R02919, EC 1.4.3.4). Catalysed by monoamine oxidase: MAOA, 110214856.
- L-Adrenaline => L-Metanephrine. S-Adenosyl-L-methionine + L-Adrenaline <=> S-Adenosyl-L-homocysteine + L-Metanephrine (R02920, EC 2.1.1.6). Catalysed by catechol O-methyltransferase: TOMT, COMT.
- L-Metanephrine => 3-Methoxy-4-hydroxyphenylglycolaldehyde. L-Metanephrine + H2O + Oxygen <=> 3-Methoxy-4-hydroxyphenylglycolaldehyde + Hydrogen peroxide + Methylamine (R04894, EC 1.4.3.4). Catalysed by monoamine oxidase: MAOA, 110214856.
- 3,4-Dihydroxyphenylethyleneglycol <=> 3,4-Dihydroxymandelaldehyde. 3,4-Dihydroxyphenylethyleneglycol + NAD+ <=> 3,4-Dihydroxymandelaldehyde + NADH + H+ (R04880, EC 1.1.1.1). Catalysed by S-(hydroxymethyl)glutathione dehydrogenase / alcohol dehydrogenase: ADH5 (110223057); alcohol dehydrogenase 1/7: 110203899, 110204264, 110204324, 110209668, 110209846.
- 3,4-Dihydroxyphenylethyleneglycol => 3-Methoxy-4-hydroxyphenylethyleneglycol. S-Adenosyl-L-methionine + 3,4-Dihydroxyphenylethyleneglycol <=> S-Adenosyl-L-homocysteine + 3-Methoxy-4-hydroxyphenylethyleneglycol (R04881, EC 2.1.1.6). Catalysed by catechol O-methyltransferase: TOMT, COMT.

Compounds on the reference map, across all species
Pyruvate; Succinate; L-Tyrosine; Fumarate; Phenol; Acetoacetate; Succinate semialdehyde; 3,4-Dihydroxy-L-phenylalanine; Tyramine; Hydroquinone; Homogentisate; L-Noradrenaline; 2,5-Dihydroxybenzoate; 4-Hydroxyphenylacetate; L-Adrenaline; 4-Coumarate; Dopaquinone; 4-Maleylacetoacetate; 3,5-Diiodo-L-tyrosine; 4-Fumarylacetoacetate; 3,4-Dihydroxyphenylacetate; 3-(4-Hydroxyphenyl)pyruvate; Maleic acid; L-Dopachrome; Thyroxine; Rosmarinate; Maleylpyruvate; N-Methyltyramine; Triiodothyronine; 3-Fumarylpyruvate; 3-Iodo-L-tyrosine; 2-Oxohept-3-enedioate; 4-Chlorophenylacetate; Dopamine; 4-Hydroxyphenylacetaldehyde; (R)-3-(4-Hydroxyphenyl)lactate; 3,4-Dihydroxyphenylacetaldehyde; 3-(3,4-Dihydroxyphenyl)pyruvate; 5-Carboxy-2-oxohept-3-enedioate; 5,6-Dihydroxyindole-2-carboxylate; 5-Carboxymethyl-2-hydroxymuconate; 3-Amino-3-(4-hydroxyphenyl)propanoate; 2-Hydroxy-5-carboxymethylmuconate semialdehyde; 4-(L-Alanin-3-yl)-2-hydroxy-cis,cis-muconate 6-semialdehyde; 5-(L-Alanin-3-yl)-2-hydroxy-cis,cis-muconate 6-semialdehyde; 4-Hydroxyphenylacetyl-CoA; 2-Hydroxy-3-(4-hydroxyphenyl)propenoate; 3,4-Dihydroxyphenylethyleneglycol; 3,4-Dihydroxymandelaldehyde; 5,6-Dihydroxyindole; Indole-5,6-quinone; 3,4-Dihydroxymandelate; 3-Methoxy-4-hydroxyphenylacetaldehyde; Homovanillate; 3-Methoxy-4-hydroxyphenylglycolaldehyde; 3-Methoxy-4-hydroxymandelate; Gentisate aldehyde; 3-Methoxytyramine; L-Metanephrine; L-Normetanephrine; 3-Hydroxyphenylacetate; 3-Methoxy-4-hydroxyphenylethyleneglycol; 4-Hydroxyphenylacetylglutamic acid; p-Hydroxyphenylacetylglycine; 2-Hydroxyhepta-2,4-dienedioate; 2-Carboxy-2,3-dihydro-5,6-dihydroxyindole; 4-Hydroxyphenylethanol; Salidroside; Stizolobate; Stizolobinate; Hordenine; 2,4-Dihydroxyhept-2-enedioate; 3,4-Dihydroxyphenylpropanoate; Cysteinyldopa; Phaeomelanin; Eumelanin; 5,6-Indolequinone-2-carboxylic acid; (R)-3-(3,4-Dihydroxyphenyl)lactate; Atromentin

Modules complete in this genome
- Thyroid hormone biosynthesis, tyrosine => triiodothyronine/thyroxine (M00043)
- Catecholamine biosynthesis, tyrosine => dopamine => noradrenaline => adrenaline (M00042)
- Tyrosine degradation, tyrosine => homogentisate (M00044)

Related pathways
- Citrate cycle (TCA cycle); Phenylalanine metabolism; Phenylalanine, tyrosine and tryptophan biosynthesis; Pyruvate metabolism; Butanoate metabolism
